Organism: Mediterraneibacter faecis. Proteins placed by automatic annotation (unreviewed entries).

Member: beta-ketoacyl-[acyl-carrier-protein] synthase III (EC 2.3.1.180); branched-chain beta-ketoacyl-[acyl-carrier-protein] synthase (EC 2.3.1.300). Genes: fabH (GMD21_07505, A0A844KFD7)
  malonyl-[ACP] + acetyl-CoA + H(+) = 3-oxobutanoyl-[ACP] + CO2 + CoA [RHEA:12080]
  2-methylpropanoyl-CoA + malonyl-[ACP] + H(+) = 4-methyl-3-oxopentanoyl-[ACP] + CO2 + CoA [RHEA:42268]
  3-methylbutanoyl-CoA + malonyl-[ACP] + H(+) = 5-methyl-3-oxohexanoyl-[ACP] + CO2 + CoA [RHEA:42272]
  (2S)-2-methylbutanoyl-CoA + malonyl-[ACP] + H(+) = (4S)-4-methyl-3-oxohexanoyl-[ACP] + CO2 + CoA [RHEA:42276]
Member: 3-oxoacyl-[acyl-carrier-protein] reductase (EC 1.1.1.100). Genes: fabG (GMD21_07485, A0A844KDD2)
  a (3R)-hydroxyacyl-[ACP] + NADP(+) = a 3-oxoacyl-[ACP] + NADPH + H(+) [RHEA:17397]
Member: beta-ketoacyl-[acyl-carrier-protein] synthase I (EC 2.3.1.41); beta-ketoacyl-[acyl-carrier-protein] synthase II (EC 2.3.1.179). Genes: fabF (GMD21_07480, A0A844KDH1)
  a fatty acyl-[ACP] + malonyl-[ACP] + H(+) = a 3-oxoacyl-[ACP] + holo-[ACP] + CO2 [RHEA:22836]
  (9Z)-hexadecenoyl-[ACP] + malonyl-[ACP] + H(+) = 3-oxo-(11Z)-octadecenoyl-[ACP] + holo-[ACP] + CO2 [RHEA:55040]
Other members. Genes: acpP (GMD21_05220, A0A844KCQ4), acpP (GMD21_07500, A0A844KCS5), accB (GMD21_07475, A0A844KDG0)

Pathway: fatty acid biosynthesis (lipid metabolism) in Mediterraneibacter faecis.
